# Measles - Rattus norvegicus (rat)
KEGG pathway rno05162
Organism: Rattus norvegicus (rat) (Eukaryotes > Animals > Mammals > Rodents)
The steps and any description are KEGG's general ones. This genome's genes are matched to them by orthology.
Class: Human Diseases > Infectious disease: viral

Measles virus (MV) is highly contagious virus that leads infant death worldwide. Humans are the unique natural reservoir for this virus. MV infection is characterized by virus-induced immune suppression that can lead to increased susceptibility to secondary bacterial and viral infections. The P, V and C proteins act as virulence factors to suppress innate immune response in host by inhibiting signaling for both type I IFN induction and JAK/STAT-mediated interferon-stimulated gene (ISG) induction. Moreover,  H protein expressed on viral particles and binding to SLAM or CD46,  as well as N protein liberated from infected cells and interacting with Fc-gamma R, causes an inhibition of IL-12 synthesis in dendritic cells. IL-12 is a key cytokine inducing cellular immune responses to protect host from the harm caused by pathogenic infections.

[Interactions and regulation (reference wiring, genes placed by orthology)]
  Cd46/Cd46l1 binds Msn.
  Rig1 activates Mavs.
  Mavs activates Traf3 and Chuk/Ikbkb/Ikbkg.
  Traf3 activates the complex of Ikbke + Tbk1.
  The complex of Ikbke + Tbk1 activates Irf3 by phosphorylation.
  Irf3 induces expression of Ifna4l1 group (Ifna4l1, Ifna4, Ifna5, Ifna2, Ifna16l1, Ifna1l1, Ifna4l2, Ifna1, 100912314 [IFNA], 100912356 [IFNA], 134487075 [IFNA], 134487076 [IFNA], 134487077 [IFNA]) and Ifnb1.
  Chuk/Ikbkb/Ikbkg activates Nfkbib/Nfkbia.
  Ifih1 activates Mavs.
  Nfkb1/Rela induces expression of Ifna4l1 group and Ifnb1.
  Tlr2/Tlr4 activates Myd88.
  Myd88 activates Irak1/Irak4.
  Irak1/Irak4 activates Traf6.
  Traf6 activates the complex of Map3k7 + Tab2.
  The complex of Map3k7 + Tab2 activates Chuk/Ikbkb/Ikbkg by phosphorylation.
  The complex of Map3k7 + Tab2 indirectly activates Mapk8/Mapk10/Mapk9.
  Mapk8/Mapk10/Mapk9 activates Jun/Fos.
  Jun/Fos induces expression of Il1a/Il1b, Il6 and Il12a/Il12b.
  Tlr7/Tlr9 activates Myd88.
  Irak1/Irak4 activates Irf7.
  Irf7 induces expression of Ifna4l1 group and Ifnb1.
  Ifna4 group (Ifna4l1, Ifna4, Ifna5, Ifna2, Ifna16l1, Ifna1l1, Ifna4l2, Ifna1, Ifnb1, 100912314 [IFNA], 100912356 [IFNA], 134487075 [IFNA], 134487076 [IFNA], 134487077 [IFNA]) activates Ifnar1/Ifnar2.
  Ifnar1/Ifnar2 binds Jak1/Tyk2.
  Jak1/Tyk2 activates Stat1/Stat2 by phosphorylation.
  Stat1/Stat2 binds Irf9.
  Irf9 induces expression of Oas1a group (Oas1a, Oas1b, Oas1i, Oas2, Oas3), Adar, Mx1/Mx2 and Eif2ak2.
  Rack1 binds Ifnar1/Ifnar2 and Stat1/Stat2.
  Tnfaip3 inhibits Traf6.
  Nfkb1/Rela induces expression of Il1a/Il1b, Il6 and Il12a/Il12b.
  Eif2ak2 phosphorylates Eif2s1.
  Faslg activates Fas.
  Fas activates Fadd.
  Fadd activates Casp8.
  Casp8 activates Casp3 and Bid.
  Bid activates Bax/Bax-ps1/Bax-ps2 and Bak1.
  Rchy1 inhibits Tp53 by ubiquitination.
  Tp73 induces expression of Bbc3.
  Tradd activates Fadd.
  Bad inhibits Bcl2 and Bcl2l1.
  Bcl2 inhibits Bax/Bax-ps1/Bax-ps2 and Bak1.
  Cycs group (Cycs, Cyct, Cycsl3, Cycsl1, Cycsl2, Cycs-ps9, 120099910 [CYC]) activates Casp9.
  Casp9 activates Casp3.
  Apaf1 activates Casp9.
  Cdkn1b inhibits the complex of Ccnd1 group (Ccnd1, Ccnd2, Ccnd3, Ccne1, Ccne2) + Cdk4/Cdk6/Cdk2.
  Il2 activates Il2ra/Il2rb/Il2rg.
  Il2ra/Il2rb/Il2rg binds Jak1/Jak3.
  Jak1/Jak3 activates Stat3/Stat5a/Stat5b by phosphorylation.
  Cd28 indirectly activates Pik3r1 group (Pik3r1, Pik3r2, Pik3r5, Pik3r3, Pik3ca, Pik3cg, Pik3cd, Pik3cb, 134484121 [PIK3CA_B_D]).
  Pik3r1 group activates Phosphatidylinositol-3,4,5-trisphosphate.
  Phosphatidylinositol-3,4,5-trisphosphate activates Akt1/Akt2/Akt3.
  Akt1/Akt2/Akt3 inhibits Gsk3b by phosphorylation.
  Cblb inhibits Pik3r1 group by ubiquitination.
  Slamf1 inhibits and represses expression of Il12a/Il12b.
  Fcgr2b inhibits and represses expression of Il12a/Il12b.

[Genes]
  134484121: LOW QUALITY PROTEIN: phosphatidylinositol 4,5-bisphosphate 3-kinase catalytic subunit alpha isoform-like [K00922; EC 2.7.1.153]
  Pik3ca (170911): phosphatidylinositol 4,5-bisphosphate 3-kinase catalytic subunit alpha isoform [K00922; EC 2.7.1.153]
  Pik3cg (298947): phosphatidylinositol-4,5-bisphosphate 3-kinase catalytic subunit gamma isoform [K00922; EC 2.7.1.153]
  Pik3cd (366508): phosphatidylinositol 4,5-bisphosphate 3-kinase catalytic subunit delta isoform [K00922; EC 2.7.1.153]
  Pik3cb (85243): phosphatidylinositol 4,5-bisphosphate 3-kinase catalytic subunit beta isoform [K00922; EC 2.7.1.153]
  Apaf1 (78963): apoptotic protease-activating factor 1 [K02084]
  Cdk4 (94201): cyclin-dependent kinase 4 [K02089; EC 2.7.11.22]
  Cdk6 (114483): cyclin-dependent kinase 6 [K02091; EC 2.7.11.22]
  Bad (64639): bcl2-associated agonist of cell death [K02158]
  Bax (24887): apoptosis regulator BAX [K02159]
  Bax-ps1 (367149): apoptosis regulator BAX-like [K02159]
  Bax-ps2 (681314): apoptosis regulator BAX-like [K02159]
  Bcl2 (24224): apoptosis regulator Bcl-2 [K02161]
  Casp3 (25402): caspase-3 [K02187; EC 3.4.22.56]
  Cdk2 (362817): cyclin-dependent kinase 2 [K02206; EC 2.7.11.22]
  Fadd (266610): FAS-associated death domain protein [K02373]
  Nfkb1 (81736): nuclear factor NF-kappa-B p105 subunit [K02580]
  Nfkbib (81525): NF-kappa-B inhibitor beta [K02581]
  Pik3r1 (25513): phosphatidylinositol 3-kinase regulatory subunit alpha [K02649]
  Pik3r2 (29741): phosphatidylinositol 3-kinase regulatory subunit beta [K02649]
  Pik3r5 (497931): phosphoinositide 3-kinase regulatory subunit 5 [K02649]
  Pik3r3 (60664): phosphatidylinositol 3-kinase regulatory subunit gamma [K02649]
  Gsk3b (84027): glycogen synthase kinase-3 beta [K03083; EC 2.7.11.26]
  Csnk2a1 (116549): casein kinase II subunit alpha [K03097; EC 2.7.11.1]
  Csnk2a2 (307641): casein kinase II subunit alpha' [K03097; EC 2.7.11.1]
  Csnk2b (81650): casein kinase II subunit beta [K03115]
  Tradd (246756): tumor necrosis factor receptor type 1-associated DEATH domain protein [K03171]
  Traf3 (362788): TNF receptor-associated factor 3 [K03174]
  Traf6 (311245): TNF receptor-associated factor 6 [K03175; EC 2.3.2.27]
  Eif2s1 (54318): eukaryotic translation initiation factor 2 subunit 1 [K03237]
  Eif3h (299899): eukaryotic translation initiation factor 3 subunit H [K03247]
  Hspa1b (108348108): heat shock 70 kDa protein 1A [K03283]
  Hspa8 (24468): heat shock cognate 71 kDa protein [K03283]
  Hspa1a (24472): heat shock 70 kDa protein 1B [K03283]
  Hspa1l (24963): heat shock 70 kDa protein 1-like [K03283]
  Hspa2 (60460): heat shock-related 70 kDa protein 2 [K03283]
  Haus8l2 (680121): heat shock cognate 71 kDa protein-like [K03283]
  Cd46 (29333): membrane cofactor protein precursor [K04007]
  Cd46l1 (365577): membrane cofactor protein-like [K04007]
  Fos (314322): proto-oncogene c-Fos [K04379]
  Il1a (24493): interleukin-1 alpha [K04383]
  Faslg (25385): tumor necrosis factor ligand superfamily member 6 [K04389]
  Fas (246097): tumor necrosis factor receptor superfamily member 6 precursor [K04390]
  Casp8 (64044): caspase-8 [K04398; EC 3.4.22.61]
  Casp9 (58918): caspase-9 [K04399; EC 3.4.22.62]
  Tab2 (308267): TGF-beta-activated kinase 1 and MAP3K7-binding protein 2 [K04404]
  Map3k7 (313121): mitogen-activated protein kinase kinase kinase 7 [K04427; EC 2.7.11.25]
  Mapk8 (116554): mitogen-activated protein kinase 8 [K04440; EC 2.7.11.24]
  Mapk10 (25272): mitogen-activated protein kinase 10 isoform 2 [K04440; EC 2.7.11.24]
  Mapk9 (50658): mitogen-activated protein kinase 9 isoform 2 [K04440; EC 2.7.11.24]
  Jun (24516): transcription factor AP-1 [K04448]
  Tp53 (24842): cellular tumor antigen p53 [K04451]
  Akt1 (24185): RAC-alpha serine/threonine-protein kinase [K04456; EC 2.7.11.1]
  Akt2 (25233): RAC-beta serine/threonine-protein kinase [K04456; EC 2.7.11.1]
  Akt3 (29414): RAC-gamma serine/threonine-protein kinase [K04456; EC 2.7.11.1]
  Chuk (309361): inhibitor of nuclear factor kappa-B kinase subunit alpha [K04467; EC 2.7.11.10]
  Ccnd1 (58919): G1/S-specific cyclin-D1 [K04503]
  Il1b (24494): interleukin-1 beta [K04519]
  Bcl2l1 (24888): bcl-2-like protein 1 isoform 2 [K04570]
  Stat3 (25125): signal transducer and activator of transcription 3 [K04692]
  Irf9 (305896): interferon regulatory factor 9 [K04693]
  Bid (64625): BH3-interacting domain death agonist [K04726]
  Myd88 (301059): myeloid differentiation primary response protein MyD88 [K04729]
  Irak1 (363520): interleukin-1 receptor-associated kinase 1 [K04730; EC 2.7.11.1]
  Irak4 (300177): interleukin-1 receptor-associated kinase 4 [K04733; EC 2.7.11.1]
  Nfkbia (25493): NF-kappa-B inhibitor alpha [K04734]
  Rela (309165): transcription factor p65 [K04735]
  Il2ra (25704): interleukin-2 receptor subunit alpha precursor [K05068]
  Il2rb (25746): interleukin-2 receptor subunit beta precursor [K05069]
  Il2rg (140924): cytokine receptor common subunit gamma precursor [K05070]
  Ifnar1 (288264): interferon alpha/beta receptor 1 isoform 1 precursor [K05130]
  Ifnar2 (686326): interferon alpha/beta receptor 2 isoform X1 [K05131]
  Tlr7 (317468): toll-like receptor 7 [K05404]
  Il6 (24498): interleukin-6 precursor [K05405]
  Il12a (84405): interleukin-12 subunit alpha precursor [K05406]
  Tbk1 (299827): serine/threonine-protein kinase TBK1 [K05410; EC 2.7.11.10]
  Irf3 (292892): interferon regulatory factor 3 [K05411]
  Ifna4l1 (100911527): interferon alpha-11-like [K05414]
  100912314: interferon alpha-1-like [K05414]
  100912356: interferon alpha-1-like precursor [K05414]
  134487075: interferon alpha-1-like [K05414]
  134487076: interferon alpha [K05414]
  134487077: interferon alpha-1-like [K05414]
  Ifna4 (298205): interferon, alpha 4 precursor [K05414]
  Ifna5 (298210): interferon alpha-1 precursor [K05414]
  Ifna2 (298213): interferon alpha family, gene 2 precursor [K05414]
  Ifna16l1 (500491): interferon alpha-1-like [K05414]
  Ifna1l1 (502959): similar to put. precursor MuIFN-alpha 5 precursor [K05414]
  Ifna4l2 (502961): interferon alpha-1-like [K05414]
  Ifna1 (690894): interferon alpha-5 [K05414]
  Ifnb1 (24481): interferon beta precursor [K05415]
  Il12b (64546): interleukin-12 subunit beta precursor [K05425]
  Il2 (116562): interleukin-2 precursor [K05429]
  Msn (81521): moesin [K05763]
  Cd3d (25710): T-cell surface glycoprotein CD3 delta chain precursor [K06450]
  Cd3e (315609): T-cell surface glycoprotein CD3 epsilon chain precursor [K06451]
  Cd3g (300678): T-cell surface glycoprotein CD3 gamma chain precursor [K06452]
  Cd28 (25660): T-cell-specific surface glycoprotein CD28 precursor [K06470]
  Slamf1 (498286): signaling lymphocytic activation molecule family member 1 [K06536]
  Cd209fl1 (100363064): CD209 antigen-like protein E [K06563]
  Cd209a (288375): CD209a antigen [K06563]
  Clec4m (288378): CD209b antigen [K06563]
  Cd209cl2 (288386): CD209 antigen-like protein C [K06563]
  Cd209l1 (304197): CD209 antigen-like protein E [K06563]
  Cd209d (363856): CD209 molecule [K06563]
  Cd209e (501797): CD209 antigen-like protein E [K06563]
  Cd209f (688750): CD209 antigen-like protein 2 isoform X1 [K06563]
  Cd209al3 (688858): CD209 antigen-like protein E [K06563]
  Cd209c (688951): CD209 antigen-like protein C [K06563]
  Cdkn1b (83571): cyclin-dependent kinase inhibitor 1B [K06624]
  Ccne1 (25729): G1/S-specific cyclin-E1 [K06626]
  Ccne2 (362485): G1/S-specific cyclin-E2 [K06626]
  Ikbkb (84351): inhibitor of nuclear factor kappa-B kinase subunit beta [K07209; EC 2.7.11.10]
  Ikbkg (309295): NF-kappa-B essential modulator [K07210]
  Ikbke (363984): inhibitor of nuclear factor kappa-B kinase subunit epsilon [K07211; EC 2.7.11.10]
  Rab9a (84589): ras-related protein Rab-9A [K07899]
  Rab9b (367915): ras-related protein Rab-9B [K07900]
  Cycs-ps9 (100363502): cytochrome c [K08738]
  120099910: cytochrome c [K08738]
  Cycs (25309): cytochrome c, somatic [K08738]
  Cyct (25310): cytochrome c, testis-specific [K08738]
  Cycsl3 (290019): cytochrome c, somatic-like [K08738]
  Cycsl1 (679794): cytochrome c, somatic-like [K08738]
  Cycsl2 (690675): cytochrome c, somatic-like [K08738]
  Irf7 (293624): interferon regulatory factor 7 [K09447]
  Bbc3 (317673): bcl-2-binding component 3 [K10132]
  Rchy1 (289508): RING finger and CHY zinc finger domain-containing protein 1 [K10144; EC 2.3.2.27]
  Tp73 (362675): tumor protein p73 [K10148]
  Ccnd2 (64033): G1/S-specific cyclin-D2 [K10151]
  Ccnd3 (25193): G1/S-specific cyclin-D3 [K10152]
  Tlr2 (310553): toll-like receptor 2 precursor [K10159]
  Tlr4 (29260): toll-like receptor 4 precursor [K10160]
  Tlr9 (338457): toll-like receptor 9 precursor [K10161]
  Jak1 (84598): tyrosine-protein kinase JAK1 [K11217; EC 2.7.10.2]
  Jak3 (25326): tyrosine-protein kinase JAK3 [K11218; EC 2.7.10.2]
  Tyk2 (100361294): non-receptor tyrosine-protein kinase TYK2 [K11219; EC 2.7.10.2]
  Stat1 (25124): signal transducer and activator of transcription 1-alpha/beta isoform beta [K11220]
  Stat2 (288774): signal transducer and activator of transcription 2 [K11221]
  Stat5a (24918): signal transducer and activator of transcription 5A [K11223]
  Stat5b (25126): signal transducer and activator of transcription 5B [K11224]
  Tnfaip3 (683206): tumor necrosis factor alpha-induced protein 3 isoform X1 [K11859; EC 3.4.19.12]
  Fcgr2b (289211): low affinity immunoglobulin gamma Fc region receptor II [K12560]
  Rig1 (297989): probable ATP-dependent RNA helicase DDX58 [K12646; EC 5.6.2.6]
  Ifih1 (499801): interferon-induced helicase C domain-containing protein 1 [K12647; EC 5.6.2.6]
  Mavs (311430): mitochondrial antiviral-signaling protein [K12648]
  Adar (81635): double-stranded RNA-specific adenosine deaminase [K12968; EC 3.5.4.37]
  Bak1 (116502): bcl-2 homologous antagonist/killer [K14021]
  Oas1a (192281): 2'-5'-oligoadenylate synthase 1A [K14216; EC 2.7.7.84]
  Oas1b (246268): inactive 2'-5'-oligoadenylate synthase 1B [K14216; EC 2.7.7.84]
  Oas1i (304507): 2 ' -5 ' oligoadenylate synthetase 1I [K14216; EC 2.7.7.84]
  Oas2 (363938): 2'-5'-oligoadenylate synthase 2 [K14216; EC 2.7.7.84]
  Oas3 (494202): 2'-5'-oligoadenylate synthase 3 [K14216; EC 2.7.7.84]
  Rack1 (83427): small ribosomal subunit protein RACK1 [K14753]
  Mx1 (24575): interferon-induced GTP-binding protein Mx1 [K14754]
  Mx2 (286918): interferon-induced GTP-binding protein Mx2 [K14754]
  Eif2ak2 (54287): interferon-induced, double-stranded RNA-activated protein kinase [K16195; EC 2.7.11.1]
  Cblb (171136): E3 ubiquitin-protein ligase CBL-B [K22517; EC 2.3.2.27]
